Organism: Manihot esculenta
Source: MapMan bin assignment (MapMan store resource 540)

Complex (17):
- LOC110605586 (coatomer subunit zeta-1)
- LOC110601098 (coatomer subunit zeta-1)
- LOC110603344 (coatomer subunit beta-1)
- LOC110625813 (coatomer subunit beta'-2)
- LOC110616626 (coatomer subunit epsilon-1)
- LOC110600232 (coatomer subunit epsilon-1)
- LOC110612882 (coatomer subunit zeta-1)
- LOC110601969 (coatomer subunit gamma)
- LOC110626149 (coatomer subunit zeta-1)
- LOC110613546 (coatomer subunit beta'-2)
- LOC110600089 (coatomer subunit delta)
- LOC110609328 (coatomer subunit delta)
- LOC110626846 (coatomer subunit alpha-1)
- LOC110613889 (coatomer subunit alpha-1)
- LOC110605199 (coatomer subunit gamma-2)
- LOC110610319 (coatomer subunit beta-1)
- LOC110606569 (coatomer subunit alpha-1)

Recruiting (39):
LOC110599989 LOC110600613 LOC110601380 LOC110601894 LOC110602158 LOC110602727 LOC110603699 LOC110604138 LOC110604294 LOC110605326 LOC110609669 LOC110610245 LOC110610412 LOC110610972 LOC110611376 LOC110611896 LOC110612327 LOC110614375 LOC110615093 LOC110616007 LOC110617084 LOC110617326 LOC110618366 LOC110620893 LOC110620925
LOC110620926 LOC110621774 LOC110622349 LOC110622717 LOC110622901 LOC110622908 LOC110623396 LOC110624107 LOC110625243 LOC110625274 LOC110628738 LOC110629353 LOC110630180 manes.s064500

MapMan bin: Vesicle trafficking > retrograde trafficking > Coat protein I (COPI) coatomer machinery
Identifier: 22.2.1
Parent bin: Vesicle trafficking > retrograde trafficking
Child terms with annotated genes: Vesicle trafficking > retrograde trafficking > Coat protein I (COPI) coatomer machinery > coat protein complex (17); Vesicle trafficking > retrograde trafficking > Coat protein I (COPI) coatomer machinery > coat protein recruiting (39)
